Lysine biosynthesis - Vitis vinifera (wine grape)
KEGG pathway vvi00300
Organism: Vitis vinifera (wine grape) (Eukaryotes > Plants > Eudicots > Grape family)
The steps and any description are KEGG's general ones. This genome's genes are matched to them by orthology.
Class: Metabolism > Amino acid metabolism

Lysine biosynthesis, DAP aminotransferase pathway, aspartate => lysine (module M00527, complete in this genome)
1. L-Aspartate => 4-Phospho-L-aspartate. ATP + L-Aspartate <=> ADP + 4-Phospho-L-aspartate (R00480, EC 2.7.2.4). Catalysed by aspartate kinase: 100260089, 100267777; bifunctional aspartokinase / homoserine dehydrogenase 1: 100258602.
2. 4-Phospho-L-aspartate => L-Aspartate 4-semialdehyde. L-Aspartate 4-semialdehyde + Orthophosphate + NADP+ <=> 4-Phospho-L-aspartate + NADPH + H+ (R02291, EC 1.2.1.11). Catalysed by aspartate-semialdehyde dehydrogenase: 100245641.
3. L-Aspartate 4-semialdehyde => (2S,4S)-4-Hydroxy-2,3,4,5-tetrahydrodipicolinate. L-Aspartate 4-semialdehyde + Pyruvate <=> (2S,4S)-4-Hydroxy-2,3,4,5-tetrahydrodipicolinate + H2O (R10147, EC 4.3.3.7). Catalysed by 4-hydroxy-tetrahydrodipicolinate synthase: 100262665.
4. (2S,4S)-4-Hydroxy-2,3,4,5-tetrahydrodipicolinate => 2,3,4,5-Tetrahydrodipicolinate. 2,3,4,5-Tetrahydrodipicolinate + NAD+ + H2O <=> (2S,4S)-4-Hydroxy-2,3,4,5-tetrahydrodipicolinate + NADH + H+ (R04198, EC 1.17.1.8). Catalysed by 4-hydroxy-tetrahydrodipicolinate reductase: 100268085. Alternatively: 2,3,4,5-Tetrahydrodipicolinate + NADP+ + H2O <=> (2S,4S)-4-Hydroxy-2,3,4,5-tetrahydrodipicolinate + NADPH + H+ (R04199, EC 1.17.1.8). Catalysed by 4-hydroxy-tetrahydrodipicolinate reductase: 100268085.
5. 2,3,4,5-Tetrahydrodipicolinate <=> LL-2,6-Diaminoheptanedioate. LL-2,6-Diaminoheptanedioate + 2-Oxoglutarate <=> 2,3,4,5-Tetrahydrodipicolinate + L-Glutamate + H2O (R07613, EC 2.6.1.83). Catalysed by LL-diaminopimelate aminotransferase: 100244650, 100253830, 100267796, 132252513.
6. LL-2,6-Diaminoheptanedioate <=> meso-2,6-Diaminoheptanedioate (R02735, EC 5.1.1.7). Catalysed by diaminopimelate epimerase: 100241380.
7. meso-2,6-Diaminoheptanedioate => L-Lysine. meso-2,6-Diaminoheptanedioate <=> L-Lysine + CO2 (R00451, EC 4.1.1.20). Catalysed by diaminopimelate decarboxylase: 100247076, 100265358.

Further reactions
* L-Homoserine <=> L-Aspartate 4-semialdehyde. L-Homoserine + NAD+ <=> L-Aspartate 4-semialdehyde + NADH + H+ (R01773, EC 1.1.1.3). Catalysed by bifunctional aspartokinase / homoserine dehydrogenase 1: 100258602.
* L-Homoserine <=> L-Aspartate 4-semialdehyde. L-Homoserine + NADP+ <=> L-Aspartate 4-semialdehyde + NADPH + H+ (R01775, EC 1.1.1.3). Catalysed by bifunctional aspartokinase / homoserine dehydrogenase 1: 100258602.

Modules complete in this genome
* Lysine biosynthesis, DAP aminotransferase pathway, aspartate => lysine (M00527)
